EMBL GEMs Lactobacillus hordei DSM 19519: Anaplerotic Reactions
Organism: Lactobacillus hordei DSM 19519
3 reactions and 4 genes.
The model file names no subsystems; reactions are grouped by the subsystem or pathway that their identifiers have in BiGG, VMH, KEGG or MetaCyc, so a group may be only a fragment of its pathway.

- L-Malate + Nicotinamide adenine dinucleotide -> CO2 + Nicotinamide adenine dinucleotide - reduced + Pyruvate in the cytosol. Malic enzyme (NAD) (EC 1.1.1.39), encoded by G6O70_RS03910 [WP_057869442_1] or G6O70_RS02660 [WP_057869865_1].
- H2O + Diphosphate -> H+ + 2 Phosphate in the cytosol. Inorganic diphosphatase (EC 3.6.1.1), encoded by G6O70_RS07150 [WP_057869088_1] or G6O70_RS06765 [WP_057869156_1].
- H2O + Inorganic triphosphate -> H+ + Phosphate + Diphosphate in the cytosol. Inorganic triphosphatase (EC 3.6.1.25), encoded by G6O70_RS07150 [WP_057869088_1].

Genes: G6O70_RS03910, G6O70_RS02660, G6O70_RS07150, G6O70_RS06765